Purine and Pyrimidine Biosynthesis in Alteromonas stellipolaris LMG 21861
Subsystem of EMBL GEMs Alteromonas stellipolaris LMG 21861, a genome-scale metabolic model of Alteromonas stellipolaris LMG 21861. It holds 23 reactions and 20 genes.
The model file names no subsystems; reactions are grouped by the subsystem or pathway that their identifiers have in BiGG, VMH, KEGG or MetaCyc, so a group may be only a fragment of its pathway.

1. Adenylosuccinate synthase (ADSS), EC 6.3.4.4
   L-Aspartate + GTP + IMP => N6-(1,2-Dicarboxyethyl)-AMP + GDP + 2 H+ + Phosphate  (cytosol)
   Genes: AVL56_RS02390 [WP_057794239_1]

2. Adenylsuccinate lyase (ADSL1r), EC 4.3.2.2
   N6-(1,2-Dicarboxyethyl)-AMP <=> AMP + Fumarate  (cytosol)
   Genes: purB [WP_057792278_1]

3. Adenylosuccinate lyase (ADSL2r), EC 4.3.2.2
   (S)-2-[5-Amino-1-(5-phospho-D-ribosyl)imidazole-4-carboxamido]succinate <=> 5-Amino-1-(5-Phospho-D-ribosyl)imidazole-4-carboxamide + Fumarate  (cytosol)
   Genes: purB [WP_057792278_1]

4. Phosphoribosylaminoimidazolecarboxamide formyltransferase (AICART), EC 2.1.2.3
   10-Formyltetrahydrofolate + 5-Amino-1-(5-Phospho-D-ribosyl)imidazole-4-carboxamide <=> 5-Formamido-1-(5-phospho-D-ribosyl)imidazole-4-carboxamide + 5,6,7,8-Tetrahydrofolate  (cytosol)
   Genes: purH [WP_057795320_1]

5. IMP cyclohydrolase (IMPC), EC 3.5.4.10
   H2O + IMP <=> 5-Formamido-1-(5-phospho-D-ribosyl)imidazole-4-carboxamide  (cytosol)
   Genes: purH [WP_057795320_1]

6. Phosphoribosylglycinamide formyltransferase (GARFT), EC 2.1.2.2
   10-Formyltetrahydrofolate + N1-(5-Phospho-D-ribosyl)glycinamide <=> N2-Formyl-N1-(5-phospho-D-ribosyl)glycinamide + H+ + 5,6,7,8-Tetrahydrofolate  (cytosol)
   Genes: purN [WP_057792053_1]

7. Phosphoribosylformylglycinamidine synthase (PRFGS), EC 6.3.5.3
   ATP + N2-Formyl-N1-(5-phospho-D-ribosyl)glycinamide + L-Glutamine + H2O => ADP + 2-(Formamido)-N1-(5-phospho-D-ribosyl)acetamidine + L-Glutamate + H+ + Phosphate  (cytosol)
   Genes: WP_061093576.1

8. Phosphoribosylaminoimidazole synthase (PRAIS), EC 6.3.3.1
   ATP + 2-(Formamido)-N1-(5-phospho-D-ribosyl)acetamidine => ADP + 5-amino-1-(5-phospho-D-ribosyl)imidazole + 2 H+ + Phosphate  (cytosol)
   Genes: WP_057792051.1

9. Phosphoribosylaminoimidazole carboxylase (AIRC2), EC 6.3.4.18
   5-amino-1-(5-phospho-D-ribosyl)imidazole + ATP + Bicarbonate => 5-phosphoribosyl-5-carboxyaminoimidazole + ADP + H+ + Phosphate  (cytosol)
   Genes: WP_057794253.1

10. Phosphoribosylaminoimidazole carboxylase (mutase rxn) (AIRC3), EC 5.4.99.18
   5-amino-1-(5-phospho-D-ribosyl)imidazole-4-carboxylate <=> 5-phosphoribosyl-5-carboxyaminoimidazole  (cytosol)
   Genes: WP_057794255.1

11. Aspartate carbamoyltransferase (ASPCT), EC 2.1.3.2
   L-Aspartate + Carbamoyl phosphate => N-Carbamoyl-L-aspartate + H+ + Phosphate  (cytosol)
   Genes: AVL56_RS01890 [WP_057794414_1]

12. Dihydroorotase (DHORTS), EC 3.5.2.3
   (S)-Dihydroorotate + H2O <=> N-Carbamoyl-L-aspartate + H+  (cytosol)
   Genes: pyrC [WP_057795649_1]

13. CTP synthase (glutamine) (CTPS2), EC 6.3.4.2
   ATP + L-Glutamine + H2O + UTP => ADP + CTP + L-Glutamate + 2 H+ + Phosphate  (cytosol)
   Genes: AVL56_RS04560 [WP_057793526_1]

14. Dihydoorotic acid dehydrogenase (quinone8) (DHORD2)
   (S)-Dihydroorotate + Ubiquinone-8 => Orotate + Ubiquinol-8  (cytosol)
   Genes: pyrD [WP_057796154_1]

15. Orotate phosphoribosyltransferase (ORPT), EC 2.4.2.10
   Orotidine 5'-phosphate + Diphosphate <=> Orotate + 5-Phospho-alpha-D-ribose 1-diphosphate  (cytosol)
   Genes: pyrE [WP_057795098_1]

16. Glutamine phosphoribosyldiphosphate amidotransferase (GLUPRT), EC 2.4.2.14
   L-Glutamine + H2O + 5-Phospho-alpha-D-ribose 1-diphosphate => L-Glutamate + Diphosphate + 5-Phospho-beta-D-ribosylamine  (cytosol)
   Genes: purF [WP_013783506_1]

17. Phosphoribosylglycinamide synthase (PRAGSr), EC 6.3.4.13
   ATP + Glycine + 5-Phospho-beta-D-ribosylamine <=> ADP + N1-(5-Phospho-D-ribosyl)glycinamide + H+ + Phosphate  (cytosol)
   Genes: purD [WP_057795306_1]

18. Dihydroorotic acid (menaquinone-8) (DHORD5)
   (S)-Dihydroorotate + Menaquinone 8 => Menaquinol 8 + Orotate  (cytosol)
   Genes: pyrD [WP_057796154_1]

19. Dihydoorotic acid dehydrogenase  irreversible (DHORDi), EC 1.3.99.11
   (S)-Dihydroorotate + O2 => Hydrogen peroxide + Orotate  (cytosol)
   Genes: pyrD [WP_057796154_1]

20. IMP dehydrogenase (IMPD), EC 1.1.1.205
   H2O + IMP + NAD+ => H+ + NADH + Xanthosine 5'-phosphate  (cytosol)
   Genes: WP_057789268.1 or WP_057790605.1

21. GMP synthase (GMPS2), EC 6.3.5.2
   ATP + L-Glutamine + H2O + Xanthosine 5'-phosphate => AMP + L-Glutamate + GMP + 2 H+ + Diphosphate  (cytosol)
   Genes: guaA [WP_057790607_1]

22. Orotidine-5'-phosphate decarboxylase (OMPDC), EC 4.1.1.23
   H+ + Orotidine 5'-phosphate => CO2 + UMP  (cytosol)
   Genes: WP_057791944.1

23. Phosphoribosylaminoimidazolesuccinocarboxamide synthase (PRASCSi), EC 6.3.2.6
   5-amino-1-(5-phospho-D-ribosyl)imidazole-4-carboxylate + L-Aspartate + ATP => (S)-2-[5-Amino-1-(5-phospho-D-ribosyl)imidazole-4-carboxamido]succinate + ADP + H+ + Phosphate  (cytosol)
   Genes: WP_057792026.1

Genes: purB, AVL56_RS02390, purH, WP_057794253.1, WP_057794255.1, AVL56_RS01890, AVL56_RS04560, pyrD, pyrC, purN, purF, guaA, WP_057789268.1, WP_057790605.1, WP_057791944.1, pyrE, purD, WP_057792051.1, WP_057792026.1, WP_061093576.1